# Glycerolipid metabolism - Dickeya fangzhongdai DSM 101947
KEGG pathway dfn00561
Organism: Dickeya fangzhongdai DSM 101947 (Prokaryotes > Bacteria > Enterobacteria > Dickeya)
Genes are placed on KEGG's reference pathway by orthology. The organism may not use every step.
Class: Metabolism > Lipid metabolism

Reactions
  sn-Glycerol 3-phosphate => 1-Acyl-sn-glycerol 3-phosphate. sn-Glycerol 3-phosphate + Acyl-CoA <=> 1-Acyl-sn-glycerol 3-phosphate + CoA (R00851, EC 2.3.1.15). Catalysed by glycerol-3-phosphate O-acyltransferase: CVE23_03280.
  1-Acyl-sn-glycerol 3-phosphate => Phosphatidate. Phosphatidate + CoA <=> 1-Acyl-sn-glycerol 3-phosphate + Acyl-CoA (R02241, EC 2.3.1.51). Catalysed by 1-acyl-sn-glycerol-3-phosphate acyltransferase: CVE23_01830.
  Glycerol => sn-Glycerol 3-phosphate. ATP + Glycerol <=> ADP + sn-Glycerol 3-phosphate (R00847, EC 2.7.1.30). Catalysed by glycerol kinase: glpK (CVE23_21300).
  Acyl phosphate + sn-Glycerol 3-phosphate => 1-Acyl-sn-glycerol 3-phosphate. Acyl phosphate + sn-Glycerol 3-phosphate <=> 1-Acyl-sn-glycerol 3-phosphate + Orthophosphate (R12241, EC 2.3.1.275). Catalysed by acyl phosphate:glycerol-3-phosphate acyltransferase: CVE23_17875.
  1,2-Diacyl-sn-glycerol => Phosphatidate. ATP + 1,2-Diacyl-sn-glycerol <=> ADP + Phosphatidate (R02240, EC 2.7.1.107). Catalysed by diacylglycerol kinase (ATP): CVE23_03285.
  Digalactosyl-diacylglycerol => 1,2-Diacyl-3-beta-D-galactosyl-sn-glycerol. Digalactosyl-diacylglycerol + H2O <=> 1,2-Diacyl-3-beta-D-galactosyl-sn-glycerol + D-Galactose (R04470, EC 3.2.1.22). Catalysed by alpha-galactosidase: CVE23_08510.
  D-Glycerate => 2-Phospho-D-glycerate. D-Glycerate + ATP <=> 2-Phospho-D-glycerate + ADP (R08572, EC 2.7.1.165). Catalysed by glycerate 2-kinase: CVE23_17770.
  Glycerol <=> D-Glyceraldehyde. Glycerol + NADP+ <=> D-Glyceraldehyde + NADPH + H+ (R01041, EC 1.1.1.2). Catalysed by alcohol dehydrogenase (NADP+): CVE23_01410.
  Acyl-[acyl-carrier protein] => Acyl phosphate. Acyl-[acyl-carrier protein] + Orthophosphate <=> Acyl phosphate + Acyl-carrier protein (R12240, EC 2.3.1.274). Catalysed by phosphate acyltransferase: CVE23_13880.
